EML4
Organism: Homo sapiens
Evidence: text mining, prediction, high-throughput screens or automatic expansion of pathway diagrams; not curated as such by hand
Identifier: Q9HC35
Protein name: Echinoderm microtubule-associated protein-like 4

Text-mined or predicted regulation:
1. EGF (Pro-epidermal growth factor) acts on EML4 [BEL-Large-Corpus; PMID 17081983]
2. E2F4 (Transcription factor E2F4) regulates transcription of EML4 [HTRIdb, PAZAR, DoRothEA confidence D; PMID 17531812]
3. Transcription factors without a cited paper, each regulates transcription of EML4: CEBPA, GATA3 [PAZAR, ReMap, DoRothEA confidence B]; CEBPB, CREB1, FOSL2, FOXP1, HHEX, HNF4G, MAFK, MBD4, MEIS1, MYBL2, NFIC, RXRA, SIX2, SOX10, SOX13, TEAD1, TP73, USF1 [ReMap, DoRothEA confidence D]; CTCF, EGR1, ESR1, ETS1, FOXA1, GATA2, HNF4A, MITF, STAT1, TAL1, TFAP2C [PAZAR, DoRothEA confidence D]; EP300, FOSL1, GABPA, HDAC2, JUN, JUNB, JUND, MAX, ZBTB7A [ENCODE-distal]; FOS [ENCODE-distal, PAZAR, DoRothEA confidence D]
4. Phosphorylation at Ser134 by EGF [BEL-Large-Corpus; PMID 17081983]
5. Phosphorylation at Ser138 by EGF [BEL-Large-Corpus; PMID 17081983]